Cysteine Metabolism in Flavobacterium degerlachei DSM 15718
Subsystem of EMBL GEMs Flavobacterium degerlachei DSM 15718, a genome-scale metabolic model of Flavobacterium degerlachei DSM 15718. It holds 10 reactions and 19 genes.
The model file names no subsystems; reactions are grouped by the subsystem or pathway that their identifiers have in BiGG, VMH, KEGG or MetaCyc, so a group may be only a fragment of its pathway.

1. Alanyl aminopeptidase (cys-gly), EC 3.4.13.18
   Cys-Gly + H2O => L-Cysteine + Glycine  (cytosol)
   Genes: WP_091428298.1 or WP_091429486.1 or WP_091429664.1 or WP_091429888.1 or WP_091430059.1

2. Cysteine Desulfhydrase, EC 4.4.1.8
   L-Cysteine + H2O => Hydrogen sulfide + Ammonium + Pyruvate  (cytosol)
   Genes: WP_091428997.1 or WP_091431357.1

3. Cysteine synthase, EC 2.5.1.65
   O-Acetyl-L-serine + Hydrogen sulfide => Acetate + L-Cysteine + H+  (cytosol)
   Genes: WP_091429205.1 or WP_091429497.1 or WP_091430001.1

4. Cysteine desulfurase
   L-Cysteine => L-Alanine + Sulfur  (cytosol)
   Genes: WP_091429486.1

5. Cysteine transaminase, EC 2.6.1.3
   2-Oxoglutarate + L-Cysteine <=> L-Glutamate + Mercaptopyruvate  (cytosol)
   Genes: WP_091431325.1

6. Sulfate adenyltransferase, EC 2.7.7.4
   ATP + GTP + H2O + Sulfate => Adenosine 5'-phosphosulfate + GDP + Phosphate + Diphosphate  (cytosol)
   Genes: WP_091430929.1 or (WP_091431346.1 and WP_091431349.1)

7. Adenylyl-sulfate kinase, EC 2.7.1.25
   Adenosine 5'-phosphosulfate + ATP => ADP + H+ + 3'-Phosphoadenylyl sulfate  (cytosol)
   Genes: WP_091430464.1 or (WP_091431346.1 and WP_091431349.1)

8. Phosphoadenylyl-sulfate reductase (thioredoxin), EC 1.8.4.8
   3'-Phosphoadenylyl sulfate + Reduced thioredoxin => 2 H+ + Adenosine 3',5'-bisphosphate + Sulfite + Oxidized thioredoxin  (cytosol)
   Genes: WP_007137141.1

9. 3',5'-bisphosphate nucleotidase, EC 3.1.3.7
   H2O + Adenosine 3',5'-bisphosphate => AMP + Phosphate  (cytosol)
   Genes: WP_091431440.1

10. Serine O-acetyltransferase, EC 2.3.1.30
   Acetyl-CoA + L-Serine <=> O-Acetyl-L-serine + CoA  (cytosol)
   Genes: WP_091429495.1 or WP_091430636.1

Genes: WP_091430464.1, WP_091431346.1, WP_091431349.1, WP_091428298.1, WP_091429486.1, WP_091429664.1, WP_091429888.1, WP_091430059.1, WP_091431440.1, WP_091428997.1, WP_091431357.1, WP_091429205.1, WP_091429497.1, WP_091430001.1, WP_091431325.1, WP_007137141.1, WP_091430929.1, WP_091429495.1, WP_091430636.1